Phospholipid metabolism in Podiceps cristatus

Class: Lipid metabolism. Proteins placed by automatic annotation (unreviewed entries).

Other members. Genes: N338_06015 (A0A094KTS8), N338_01795 (A0A094L579), N338_09845 (A0A094NK42)
